Organism: Quercus suber

Inferred computationally, by protein orthology, from the curated rice pathway; names of forms and residue numbers follow that pathway's proteins.

Steps (the source gives no order):

1. 2-dehydro-3-deoxyphosphooctonate aldolase
Reaction: D-arabinose 5-phosphate + H2O + PEP => 3-deoxy-D-manno-octulosonate 8-P + Pi
Compartment: cytosol
Catalyst: Homologues of 2-dehydro-3-deoxyphosphooctonate aldolase (LOC_OS12G10784.1), 3-deoxy-8-phosphooctulonate synthase activity (EC 2.5.1.55)
Where:
  D-arabinose 5-phosphate = aldehydo-D-arabinose 5-phosphate
  PEP = phosphonatoenolpyruvate
  3-deoxy-D-manno-octulosonate 8-P = 8-phospho-3-deoxy-D-manno-oct-2-ulosonic acid
  Homologues of 2-dehydro-3-deoxyphosphooctonate aldolase (LOC_OS12G10784.1) = any of gene-CFP56_45305, gene-CFP56_68716

2. 3-deoxy-manno-octulosonate cytidylyltransferase
Reaction: 3-deoxy-D-manno-octulosonate + CTP => CMP-3-deoxy-D-manno-octulosonate + PPi
Compartment: cytosol
Catalyst: Homologues of 3-deoxy-manno-octulosonate cytidylyltransferase (LOC_OS05G48750.1), 3-deoxy-manno-octulosonate cytidylyltransferase activity (EC 2.7.7.38)
Where:
  3-deoxy-D-manno-octulosonate = keto-3-deoxy-D-manno-octulosonic acid
  CMP-3-deoxy-D-manno-octulosonate = CMP-3-deoxy-alpha-D-manno-octulosonic acid
  Homologues of 3-deoxy-manno-octulosonate cytidylyltransferase (LOC_OS05G48750.1) = any of gene-CFP56_29790, gene-CFP56_20159

Genes (4): gene-CFP56_20159, gene-CFP56_29790, gene-CFP56_45305, gene-CFP56_68716

These steps make up the pathway: CMP-KDO biosynthesis II (from D-arabinose 5-phosphate)
Plant Reactome R-QSU-1119532; GO: purine deoxyribonucleotide biosynthetic process (GO:0009153)

Part of: Carbohydrate metabolism